Fatty Acid Oxidation (Steareate) (SMP0376571)

Organism: Providencia rustigianii DSM 4541
Category: Metabolite Pathway / Metabolic
Propagated by homology from SMP0001040

Summary
Fatty acid oxidation is also known as beta-oxidation. Fatty acids are an important energy source because they are anhydrous and can be reduced. Fatty acids are good sources of energy as they yield more energy than carbohydrates. The fatty acid oxidation pathway degrades fatty acids into acetyl-CoA under anaerobic and aerobic conditions. Enzymes of this pathway can process short and long chain fatty acids. The first step in the pathway is the conversion of acyl-CoA to enoyl-CoA. The pathway continues in a cycle, each turn removing two carbon atoms from the input acyl-CoA to produce acetyl-CoA. Each turn also produces NADH.

Proteins
Long-chain-fatty-acid--CoA ligase; Enoyl-CoA Hydratase

Genes in the diagram
PROVRUST_05810, PROVRUST_05027, pcaF, fadA, fadJ

Compounds and other labels in the diagram
(2E)-Octadecenoyl-CoA; 3-hydroxyoctadecanoyl-CoA; 3-Oxoadipyl-CoA; 3-Oxooctadecanoyl-CoA; Acetyl-CoA; Adenosine monophosphate; Adenosine triphosphate; an oxidized electron-transfer flavoprotein ; Coenzyme A; Fatty acid; Hydrogen Ion; NAD; NADH; Protein; Reduced electron-transfer flavoprotein; Stearic acid; Stearoyl-CoA; Water

Reactions among these elements
1. (2E)-Octadecenoyl-CoA => 3-Hydroxyoctadecanoyl-CoA + Water; enzyme: enoyl-CoA hydratase
2. 3-Hydroxyoctadecanoyl-CoA + NAD => NADH + Hydrogen Ion + 3-Oxooctadecanoyl-CoA; enzyme: enoyl-CoA hydratase
3. 3-Oxooctadecanoyl-CoA + Coenzyme A => Acetyl-CoA + Stearoyl-CoA; enzyme: acetyl-CoA C-acyltransferase
4. Stearoyl-CoA + Hydrogen Ion + an oxidized electron-transfer flavoprotein  => Reduced electron-transfer flavoprotein + (2E)-Octadecenoyl-CoA